One subsystem of 16bestgem Scytosiphon promiscuus MALE, a genome-scale metabolic model of Scytosiphon promiscuus: 4 reactions and 21 genes.

1. Acetyl-CoA:carbon-dioxide ligase (ADP-forming)
   ATP + acetyl-CoA + hydrogencarbonate → ADP + phosphate + malonyl-CoA + H+  (cytosol)
   Genes: (S_promiscuus_M_contig21_6074_1) or (S_promiscuus_M_contig33_10470_1) or (S_promiscuus_M_contig41_12944_1) or (S_promiscuus_M_contig8_18446_1)

2. malonyl-ACP:[acyl-carrier-protein] transferase
   malonyl-CoA + a soluble [acyl-carrier protein] → CoA + a malonyl-[acp]  (cytosol)
   Genes: S_promiscuus_M_contig20_5946_1

3. Acyl-[acyl-carrier-protein]:malonyl-[acyl-carrier-protein]
   an acetyl-[acp] + a malonyl-[acp] + H+ → a soluble [acyl-carrier protein] + an acetoacetyl-[acp] + CO2  (cytosol)
   Genes: (S_promiscuus_M_contig1_688_1) or (S_promiscuus_M_contig13_2202_1) or (S_promiscuus_M_contig5_14941_1) or (S_promiscuus_M_contig42_13207_1) or (S_promiscuus_M_contig8_18061_1) or (S_promiscuus_M_contig5_14940_1) or (S_promiscuus_M_contig18_4278_1) or (S_promiscuus_M_contig13_2202_1 and S_promiscuus_M_contig5_14941_1) or (S_promiscuus_M_contig5_14947_1) or (S_promiscuus_M_contig42_13206_1 and S_promiscuus_M_contig71_17617_1 and S_promiscuus_M_contig49_14171_1) or (S_promiscuus_M_contig13_2202_1 and S_promiscuus_M_contig1_688_1 and S_promiscuus_M_contig5_14941_1)

4. S-acetyltransferase
   acetyl-CoA + a soluble [acyl-carrier protein] ⇌ CoA + an acetyl-[acp]  (cytosol)
   Genes: (S_promiscuus_M_contig30_9733_1) or (S_promiscuus_M_contig38_11524_1) or (S_promiscuus_M_contig7_17043_1) or (S_promiscuus_M_contig14_2749_1) or (S_promiscuus_M_contig10_758_1)

Subsystem: PWY66-429